Organism: Pedobacter kyungheensis. Proteins placed by automatic annotation (unreviewed entries).

Member: anhydro-N-acetylmuramic acid kinase (EC 2.7.1.170). Genes: anmK (OC25_15405, A0A0C1FII3)
  1,6-anhydro-N-acetyl-beta-muramate + ATP + H2O = N-acetyl-D-muramate 6-phosphate + ADP + H(+) [RHEA:24952]

Pathway: 1,6-anhydro-N-acetylmuramate degradation (amino-sugar metabolism) in Pedobacter kyungheensis.
